Reactions with no subsystem in Turneriella parva DSM 21527
Subsystem of EMBL GEMs Turneriella parva DSM 21527, a genome-scale metabolic model of Turneriella parva DSM 21527. It holds 16 reactions and 14 genes.

1. Alcohol dehydrogenase (propanol), EC 1.1.1.202
   NAD+ + 1-Propanol <=> H+ + NADH + Propanal  (cytosol)
   Genes: WP_014804012.1 or WP_014804257.1

2. Alcohol dehydrogenase (butanol) NADP depnedent, EC 1.1.1, 1.1.1.-, 1.1.1.1
   NADP+ + Butanol => Butanal + H+ + NADPH  (cytosol)

3. Arsenate reductase (thioredoxin), EC 1.20.4.4
   Arsenate + Reduced thioredoxin => Arsenite + H2O + Oxidized thioredoxin  (cytosol)
   Genes: WP_014801996.1

4. Oxygen Independent coproporphyrinogen-III oxidase
   2 S-Adenosyl-L-methionine + Coproporphyrinogen III + 2 NADPH + 2 Ferredoxin (oxidized form 4:2) => 2 CO2 + 2 5'-Deoxyadenosine + 2 H+ + 2 L-Methionine + 2 NADP+ + Protoporphyrinogen IX + 2 Ferredoxin (reduced form 4:2)  (cytosol)
   Genes: WP_014801424.1

5. Biomass reaction
   0.000215957 10-Formyltetrahydrofolate + 0.497466 L-Alanine + 0.000215957 S-Adenosyl-L-methionine + 0.286451 L-Arginine + 0.233442 L-Asparagine + 0.233442 L-Aspartate + 52.4155 ATP + 0.00504062 Calcium + 0.00504062 Chloride + 0.000557809 CoA + 9.68419e-05 Co2+ + 0.129292 CTP + 0.000686609 Cu2+ + 0.0886878 L-Cysteine + 0.0253397 DATP + 0.0261638 DCTP + 0.0261638 DGTP + 0.0253397 DTTP + 0.000215957 FAD + 0.00650293 Fe2+ + 0.00756142 Fe3+ + 0.254849 L-Glutamine + 0.254849 L-Glutamate + 0.59329 Glycine + 0.208303 GTP + 47.0666 H2O + 0.0917461 L-Histidine + 0.281354 L-Isoleucine + 0.189029 Potassium + 0.436303 L-Leucine + 0.332324 L-Lysine + 0.148832 L-Methionine + 0.00840103 Magnesium + 0.000215957 5,10-Methylenetetrahydrofolate + 0.000669178 Mn2+ + 9.68419e-05 Menaquinol 8 + 0.00177318 NAD+ + 0.000432883 NADP+ + 0.179414 L-Phenylalanine + 0.214074 L-Proline + 0.000215957 Pyridoxal 5'-phosphate + 0.000215957 Riboflavin + 0.208977 L-Serine + 0.004201 Sulfate + 0.000215957 5,6,7,8-Tetrahydrofolate + 0.000215957 Thiamine diphosphate + 0.245675 L-Threonine + 0.0550478 L-Tryptophan + 0.133541 L-Tyrosine + 0.0968419 Undecaprenyl-diphospho-N-acetylmuramoyl-(N-acetylglucosamine)-L-ala-D-glu-meso-2,6-diaminopimeloyl-D-ala-D-ala + 0.139553 UTP + 0.409798 L-Valine + 0.000330231 Zinc => 52.2462 ADP + 52.2462 H+ + 52.242 Phosphate + 0.749462 Diphosphate  (cytosol)

6. 3 hydroxyacyl CoA dehydratase  3 hydroxydodecanoyl CoA
   (S)-3-Hydroxydodecanoyl-CoA <=> H2O + Trans Dodec 2 enoyl CoA  (cytosol)
   Genes: WP_014805260.1

7. Glutaredoxin reductase, EC 1.8.4.2
   Glutaredoxin (oxidized) + 2 Reduced glutathione => Glutaredoxin (reduced) + Oxidized glutathione  (cytosol)
   Genes: WP_014803559.1 or WP_014804908.1

8. SCYSSL
   2 Reduced glutathione + S-Sulfo-L-cysteine <=> L-Cysteine + Oxidized glutathione + H+ + Sulfite  (cytosol)

9. Cysteine lyase (nadph)
   L-Cysteine + H+ + NADPH => L-Alanine + Hydrogen sulfide + NADP+  (cytosol)
   Genes: WP_014804807.1

10. Glutathione peroxidase
   Oxidized glutathione + 2 H2O <=> 2 Reduced glutathione + Hydrogen peroxide  (extracellular space)
   Genes: WP_014802828.1

11. 3 hydroxyacyl CoA dehydrogenase  acetoacetyl CoA
   Acetoacetyl-CoA + H+ + NADH <=> NAD+ + S 3 Hydroxybutyryl CoA  (cytosol)
   Genes: WP_014801841.1 or WP_014805088.1

12. 3 hydroxyacyl CoA dehydratase  3 hydroxybutanoyl CoA
   S 3 Hydroxybutyryl CoA <=> Crotonoyl-CoA + H2O  (cytosol)
   Genes: WP_014805260.1

13. Hydroxymethylglutaryl CoA synthase (ir), EC 2.3.3.10
   Acetoacetyl-CoA + Acetyl-CoA + H2O => CoA + H+ + Hydroxymethylglutaryl CoA  (cytosol)

14. IMP cyclohydrolase, EC 3.5.4.10
   5-Formamido-1-(5-phospho-D-ribosyl)imidazole-4-carboxamide => H2O + IMP  (cytosol)
   Genes: WP_014805241.1

15. Acetohydroxy acid isomeroreductase, EC 1.1.1.86
   (S)-2-Acetolactate + H+ + NADPH => (R)-2,3-Dihydroxy-3-methylbutanoate + NADP+  (cytosol)
   Genes: WP_014803442.1

16. Phosphoglycerate kinase
   3-Phospho-D-glyceroyl phosphate + ADP <=> 3-Phospho-D-glycerate + ATP  (cytosol)
   Genes: WP_014804302.1

Genes: WP_014804012.1, WP_014804257.1, WP_014801996.1, WP_014801424.1, WP_014804807.1, WP_014805260.1, WP_014803559.1, WP_014804908.1, WP_014802828.1, WP_014801841.1, WP_014805088.1, WP_014805241.1, WP_014803442.1, WP_014804302.1